Organism: Panicum hallii
Source: MapMan bin assignment (PLAZA 5.0)

Genes assigned to this bin (9):
Pahal.9G402500, Pahal.6G208200, Pahal.2G367600, Pahal.1G391600, Pahal.4G254900, Pahal.1G406000, Pahal.2G295000, Pahal.4G282100, Pahal.5G150400

MapMan bin: Photosynthesis > photophosphorylation > photosystem II > photosynthetic acclimation > thylakoid grana stacking > regulatory factor (CURT)
Identifier: 1.1.1.5.4.2
Parent bin: Photosynthesis > photophosphorylation > photosystem II > photosynthetic acclimation > thylakoid grana stacking
